Coenzyme A biosynthesis in Pseudoramibacter alactolyticus ATCC 23263

Class: Cofactor biosynthesis. Proteins placed by automatic annotation (unreviewed entries).

Sub-pathway: CoA from (R)-pantothenate
Step 1 of 5: pantothenate kinase (EC 2.7.1.33). Genes: coaX (HMP0721_1147, E6MGL4)
  (R)-pantothenate + ATP = (R)-4'-phosphopantothenate + ADP + H(+) [RHEA:16373]
Step 3 of 5: phosphopantothenoylcysteine decarboxylase (EC 4.1.1.36); phosphopantothenate--cysteine ligase (CTP) (EC 6.3.2.5). Genes: coaBC (HMP0721_1041, E6MGA8)
  N-[(R)-4-phosphopantothenoyl]-L-cysteine + H(+) = (R)-4'-phosphopantetheine + CO2 [RHEA:16793]
  (R)-4'-phosphopantothenate + L-cysteine + CTP = N-[(R)-4-phosphopantothenoyl]-L-cysteine + CMP + diphosphate + H(+) [RHEA:19397]
Step 4 of 5: pantetheine-phosphate adenylyltransferase (EC 2.7.7.3). Genes: coaD (HMP0721_2087, E6MJA2)
  (R)-4'-phosphopantetheine + ATP + H(+) = 3'-dephospho-CoA + diphosphate [RHEA:19801]
Step 5 of 5: dephospho-CoA kinase (EC 2.7.1.24). Genes: coaE (HMP0721_0483, E6MEQ0)
  3'-dephospho-CoA + ATP = ADP + CoA + H(+) [RHEA:18245]
